Organism: Mus musculus (translated from human by orthology)
Modification: phosphorylation

Substrates and sites (the sources may list a subunit or partner of the modifying enzyme):
1. Rb1: Ser800 [SIGNOR; PMID 15051889]; Ser804 [SIGNOR; PMID 15051889]
2. Smad1: Ser187 [NCI-PID, SIGNOR; PMID 17085434]; Ser195 [NCI-PID, SIGNOR; PMID 17085434]; Ser206 [NCI-PID, SIGNOR; PMID 17085434]; Ser214 [NCI-PID, SIGNOR; PMID 17085434]
3. Smad2: Thr220 [NCI-PID, SIGNOR; PMID 17035229]; Ser245 [NCI-PID, SIGNOR; PMID 17035229]; Ser250 [NCI-PID, SIGNOR; PMID 17035229]; Ser255 [NCI-PID, SIGNOR; PMID 17035229]
4. Smad3: Ser204 [NCI-PID, SIGNOR; PMID 17035229]; Ser208 [NCI-PID, SIGNOR; PMID 17035229]; Ser213 [NCI-PID, SIGNOR; PMID 17035229]

Enzyme: Ctdspl
Protein name: CTD small phosphatase-like protein